valencene and 7-epi-α-selinene biosynthesis

Organism: Beta vulgaris subsp. vulgaris
Source: SugarbeetCyc enzyme list, placed on PMN pathways by enzyme name (computationally predicted pathway/genome database)

Steps:
1. (2E,6E)-farnesyl diphosphate => valencene + diphosphate (EC 4.2.3.73; RXN-8608)
   enzyme: valencene synthase, encoded by BV5_098250_RHAH, BV5_098270_EGMO, BV6_140070_NPQE
2. (2E,6E)-farnesyl diphosphate => 7-epi-α-selinene + diphosphate (EC 4.2.3.86; RXN-8609)
   enzyme: 7-epi-alpha-selinene synthase, encoded by BV6_140070_NPQE

Genes (3): BV5_098250_RHAH, BV5_098270_EGMO, BV6_140070_NPQE

Identifier: PWY-6291
Synonyms: valencene and 7-epi-α-selinene biosynthesis
Pathway class: Aroma Compound Biosynthesis; Sesquiterpenoid Biosynthesis
Linked pathways: (2E,6E)-farnesyl diphosphate -> trans, trans-farnesyl diphosphate biosynthesis
Expected taxonomic range: cellular organisms
Expected taxonomic range: cellular organisms
References: PMID 15464152, 19359488

Summary (from the reference record of this pathway):
Citrus-based cosmetic products occupy an important place in fragrance related industrial products. One of the main flavor contributing agents is a sesquiterpene called Valencene and it is easily isolated from valencia organes. It is present in a number of plant species.The biosynthesis of this sesquiterpene is facilitated by occurance of the valencene synthase [PMID 15464152]. Valencene has been isolated from fungi also. In grapes anthers have been found to be the floral structures that produce high amounts of sesquiterpens, indicative of their role for pollination via the volatiles of floral scent [PMID 19359488]. This happens during teh prebloom period differeing significantly from flower scent volatiles that are produced during bloom and mainly attributed to other floral parts such as petals, the localization of the TPS and its products in the pollen is a new way of studying the biology of scent formation and its use in the natural biology of pollinator attractant.
